MapMan bin: Cell cycle organisation > mitosis and meiosis > sister chromatid separation > meiosis II spindle orientation > regulatory protein (JASON)
Species: Avicennia marina
Database: MapMan bin assignment (PLAZA 5.0)
Identifier: 13.3.4.6.1
Parent bin: Cell cycle organisation > mitosis and meiosis > sister chromatid separation > meiosis II spindle orientation

Genes assigned to this bin (1):
- MSTRG.14102
